A KEGG organism pathway
Organism: Sinomonas puerhi (Prokaryotes > Bacteria > Actinomycetota > Sinomonas)
The steps and any description are KEGG's general ones. This genome's genes are matched to them by orthology.

Genes
  secY (AB5L97_13755): (GenBank) preprotein translocase subunit SecY [K03076]
  secE (AB5L97_13985): (GenBank) preprotein translocase subunit SecE [K03073]
  secG (AB5L97_09120): (GenBank) preprotein translocase subunit SecG [K03075]
  secD (AB5L97_10135): (GenBank) protein translocase subunit SecD [K03072]
  secF (AB5L97_10130): (GenBank) protein translocase subunit SecF [K03074]
  yajC (AB5L97_10140): (GenBank) preprotein translocase subunit YajC [K03210]
  yidC (AB5L97_19695): (GenBank) membrane protein insertase YidC [K03217]
  secA (AB5L97_12285): (GenBank) preprotein translocase subunit SecA [K03070; EC 7.4.2.8]
  ffh (AB5L97_11035): (GenBank) signal recognition particle protein [K03106; EC 3.6.5.4]
  ftsY (AB5L97_11075): (GenBank) signal recognition particle-docking protein FtsY [K03110]
  tatA (AB5L97_09585): (GenBank) Sec-independent protein translocase subunit TatA [K03116]
  AB5L97_12675: twin-arginine translocase TatA/TatE family subunit [K03117]
  tatC (AB5L97_09590): (GenBank) twin-arginine translocase subunit TatC [K03118]
  lepB (AB5L97_10980): (GenBank) signal peptidase I [K03100; EC 3.4.21.89]
  lepB (AB5L97_10985): (GenBank) signal peptidase I [K03100; EC 3.4.21.89]
  lepB (AB5L97_14810): (GenBank) signal peptidase I [K03100; EC 3.4.21.89]
  lspA (AB5L97_08305): (GenBank) signal peptidase II [K03101; EC 3.4.23.36]

This pathway is Protein export - Sinomonas puerhi.
KEGG pathway spue03060
Class: Genetic Information Processing > Folding, sorting and degradation

The protein export is the active transport of proteins from the cytoplasm to the exterior of the cell, or to the periplasmic compartment in Gram-negative bacteria. The sec dependent pathway is the general protein export system that transports newly synthesized proteins into or across the cell membrane. The translocation channel is formed from a conserved trimeric membrane protein complex, called the Sec61/SecY complex. The twin-arginine translocation (Tat) pathway is another protein transport system that transports folded proteins in bacteria, archaea, and chloroplasts. Many Tat systems comprise three functionally different membrane proteins, TatA, TatB, and TatC, but TatA and TatE seem to have overlapping functions, with TatA having by far the more important role.
